Protein homeostasis > ubiquitin-proteasome system > 26S proteasome > 19S regulatory particle > ATPase components > regulatory component RPT6
Saccharum spontaneum, MapMan bin assignment (PLAZA 5.0)

Identifier: 19.2.5.2.1.6
Parent bin: Protein homeostasis > ubiquitin-proteasome system > 26S proteasome > 19S regulatory particle > ATPase components

Genes assigned to this bin (8):
- Sspon.02G0008150-1A
- Sspon.02G0008150-1T
- Sspon.02G0008150-2C
- Sspon.04G0015330-1A
- Sspon.04G0027790-1B
- Sspon.04G0027790-1T
- Sspon.04G0027790-2C
- Sspon.04G0027790-3D
